Organism: Pelovirga terrestris. Proteins placed by automatic annotation (unreviewed entries).

Sub-pathway: L-cysteine from L-serine
Step 1 of 2: serine O-acetyltransferase (EC 2.3.1.30). Genes: cysE (ICT70_00200, A0A8J6UG37)
  L-serine + acetyl-CoA = O-acetyl-L-serine + CoA [RHEA:24560]
Step 2 of 2: cysteine synthase (EC 2.5.1.47). Genes: cysK (ICT70_06735, A0A8J6QXJ4)
  O-acetyl-L-serine + hydrogen sulfide = L-cysteine + acetate [RHEA:14829]

Pathway: L-cysteine biosynthesis (amino-acid biosynthesis) in Pelovirga terrestris.
